A KEGG organism pathway
Organism: Oxalobacter formigenes (Prokaryotes > Bacteria > Betaproteobacteria > Oxalobacter)
Genes are placed on KEGG's reference pathway by orthology. The organism may not use every step.

Reactions:
  L-Asparaginyl-tRNA(Asn) => L-Aspartyl-tRNA(Asn). L-Asparaginyl-tRNA(Asn) + L-Glutamate + Orthophosphate + ADP <=> L-Aspartyl-tRNA(Asn) + L-Glutamine + ATP + H2O (R04212, EC 6.3.5.6). Catalysed by aspartyl-tRNA(Asn)/glutamyl-tRNA(Gln) amidotransferase subunit A: gatA (BRW83_0812); aspartyl-tRNA(Asn)/glutamyl-tRNA(Gln) amidotransferase subunit B: gatB (BRW83_0811); aspartyl-tRNA(Asn)/glutamyl-tRNA(Gln) amidotransferase subunit C: gatC (BRW83_0813).
  Glutaminyl-tRNA => L-Glutamyl-tRNA(Gln). Glutaminyl-tRNA + L-Glutamate + Orthophosphate + ADP <=> L-Glutamyl-tRNA(Gln) + L-Glutamine + ATP + H2O (R03905, EC 6.3.5.7). Catalysed by aspartyl-tRNA(Asn)/glutamyl-tRNA(Gln) amidotransferase subunit A: gatA; aspartyl-tRNA(Asn)/glutamyl-tRNA(Gln) amidotransferase subunit B: gatB; aspartyl-tRNA(Asn)/glutamyl-tRNA(Gln) amidotransferase subunit C: gatC.
  L-Glutamate => L-Glutamyl-tRNA(Glu). tRNA(Glu) + L-Glutamate + ATP <=> L-Glutamyl-tRNA(Glu) + Diphosphate + AMP (R05578, EC 6.1.1.17). Catalysed by glutamyl-tRNA synthetase: gltX (BRW83_0860).

Other genes on the map:
  BRW83_0861: tRNA-Ala [K14218]
  BRW83_2205: tRNA-Ala [K14218]
  BRW83_2291: tRNA-Ala [K14218]
  BRW83_0572: tRNA-Arg [K14219]
  BRW83_0591: tRNA-Arg [K14219]
  BRW83_0975: tRNA-Arg [K14219]
  BRW83_2202: tRNA-Arg [K14219]
  BRW83_1226: tRNA-Asn [K14220]
  BRW83_0908: tRNA-Asp [K14221]
  BRW83_0788: tRNA-Cys [K14222]
  BRW83_0141: tRNA-Gln [K14223]
  BRW83_0144: tRNA-Gln [K14223]
  BRW83_0862: tRNA-Glu [K14224]
  BRW83_0863: tRNA-Glu [K14224]
  BRW83_0090: tRNA-Gly [K14225]
  BRW83_0786: tRNA-Gly [K14225]
  BRW83_0787: tRNA-Gly [K14225]
  BRW83_1448: tRNA-Gly [K14225]
  BRW83_2282: tRNA-His [K14226]
  BRW83_2206: tRNA-Ile [K14227]
  BRW83_2292: tRNA-Ile [K14227]
  BRW83_0639: tRNA-Leu [K14228]
  BRW83_0733: tRNA-Leu [K14228]
  BRW83_1325: tRNA-Leu [K14228]
  BRW83_1416: tRNA-Leu [K14228]
  BRW83_2167: tRNA-Ser [K14228]
  BRW83_0624: tRNA-Lys [K14229]
  BRW83_1873: tRNA-Lys [K14229]
  BRW83_0608: tRNA-Met [K14230]
  BRW83_0801: tRNA-Met [K14230]
  BRW83_1082: tRNA-Met [K14230]
  BRW83_1081: tRNA-Phe [K14231]
  BRW83_0349: tRNA-Pro [K14232]
  BRW83_0704: tRNA-Pro [K14232]
  BRW83_0974: tRNA-Pro [K14232]
  BRW83_0878: tRNA-Ser [K14233]
  BRW83_1062: tRNA-Ser [K14233]
  BRW83_1985: tRNA-Ser [K14233]
  BRW83_2068: tRNA-Ser [K14233]
  BRW83_0089: tRNA-Thr [K14234]
  BRW83_0202: tRNA-Thr [K14234]
  BRW83_0309: tRNA-Thr [K14234]
  BRW83_0087: tRNA-Trp [K14235]
  BRW83_0091: tRNA-Tyr [K14236]
  BRW83_0907: tRNA-Val [K14237]
  BRW83_2133: tRNA-Val [K14237]

The pathway described above: Aminoacyl-tRNA biosynthesis - Oxalobacter formigenes
KEGG pathway ofo00970
Class: Genetic Information Processing > Translation
